Organism: Qipengyuania algicida. Proteins placed by automatic annotation (unreviewed entries).

Sub-pathway: glutathione from L-cysteine and L-glutamate
Step 2 of 2: glutathione synthase (EC 6.3.2.3). Genes: gshB (GRI58_06305, A0A845AGX5)
  gamma-L-glutamyl-L-cysteine + glycine + ATP = glutathione + ADP + phosphate + H(+) [RHEA:13557]

Pathway: glutathione biosynthesis (sulfur metabolism) in Qipengyuania algicida.
